# Protein homeostasis > ubiquitin-proteasome system > ubiquitin-fold protein conjugation > UFM conjugation

Organism: Carpinus fangiana
Source: MapMan bin assignment (PLAZA 5.0)

Protein homeostasis > ubiquitin-proteasome system > ubiquitin-fold protein conjugation > UFM conjugation > UFM-activating E1 protein (1):
Cfa018795

Protein homeostasis > ubiquitin-proteasome system > ubiquitin-fold protein conjugation > UFM conjugation > UFM-conjugation E2 protein (2):
Cfa020694, Cfa015905

Protein homeostasis > ubiquitin-proteasome system > ubiquitin-fold protein conjugation > UFM conjugation > UFM-ligase E3 protein (1):
- Cfa011427

Identifier: 19.2.2.6
Parent bin: Protein homeostasis > ubiquitin-proteasome system > ubiquitin-fold protein conjugation
Child terms with annotated genes: Protein homeostasis > ubiquitin-proteasome system > ubiquitin-fold protein conjugation > UFM conjugation > UFM-activating E1 protein (1); Protein homeostasis > ubiquitin-proteasome system > ubiquitin-fold protein conjugation > UFM conjugation > UFM-conjugation E2 protein (2); Protein homeostasis > ubiquitin-proteasome system > ubiquitin-fold protein conjugation > UFM conjugation > UFM-ligase E3 protein (1)
